Tight junction - Phasianus colchicus (Ring-necked pheasant)
KEGG pathway pcoc04530
Organism: Phasianus colchicus (Ring-necked pheasant) (Eukaryotes > Animals > Birds > Galliformes)
Projected from a reference pathway through KEGG orthologs, so not all of it need apply to this organism.
Class: Cellular Processes > Cellular community - eukaryotes

Interactions and regulation (reference wiring, genes placed by orthology):
Key: -> activation, -| inhibition, => induced expression, =| repressed expression, --- binding, -+- dissociation, ..> indirect effect, -/- lost interaction, ... state change.
CDC42 -> PARD6G/PARD6B/116243813 [PARD6]
PARD6G/PARD6B/116243813 [PARD6] --- PALS1; PRKCI/PRKCZ
PRKCI/PRKCZ --- AMOT/AMOTL2/AMOTL1
PRKCI/PRKCZ -> PARD3; LLGL2/LLGL1 (phosphorylation)
AMOT/AMOTL2/AMOTL1 -| ARHGAP17
ARHGAP17 -| CDC42; RAC1
PARD3 -| TIAM1
TIAM1 -> RAC1
LLGL2/LLGL1 --- DLG1; SCRIB
PALS1 --- MPP4; PATJ; MPDZ
PATJ --- AMOT/AMOTL2/AMOTL1
MPDZ --- AMOT/AMOTL2/AMOTL1
PPP2CA group (PPP2CA, PPP2CB, PPP2R2C, PPP2R2D, PPP2R2B, PPP2R2A) -| PRKCI/PRKCZ (dephosphorylation)
NF2/116228123 [NF2] -| AMOT/AMOTL2/AMOTL1
CLDN4 group (CLDN4, CLDN3, CLDN5, CLDN2, CLDN34, CLDN18, CLDN23, CLDN25, CLDN1, CLDN16, CLDN19, CLDN7, CLDN10, CLDN20, CLDN14, CLDN12, CLDN11, 116228214 [CLDN], 116236398 [CLDN], 116238012 [CLDN], 116238013 [CLDN], 116238343 [CLDN], 116241951 [CLDN], 116242096 [CLDN]) --- CLDN4 group
CLDN4 group --- TJP3; PARD3; TJP1
TJP3 --- PATJ
TJP1 --- TJAP1
TJAP1 --- DLG3
TJP1 --- CGN; CGNL1
CGN -> GATA4
GATA4 => CLDN4 group
OCLN --- OCLN
OCLN --- PARD3; TJP1
F11R/JAM2/JAM3 --- F11R/JAM2/JAM3
F11R/JAM2/JAM3 --- PARD3; TJP1
POPDC3 --- POPDC3
POPDC3 --- TJP1
RHOA -> GATA4
NEDD4/NEDD4L ubiquitinates DLG3
MARVELD3/116226389 [MARVELD3] --- MARVELD3/116226389 [MARVELD3]
MARVELD3/116226389 [MARVELD3] -| MAP3K1
MAP3K1 -> MAPK10/MAPK9/MAPK8 (phosphorylation)
MAPK10/MAPK9/MAPK8 -> JUN (phosphorylation)
TJP1 -| YBX3
CFTR --- TJP1; NHERF1
NHERF1 --- EZR/RDX/MSN
EZR/RDX/MSN --- ACTG1/ACTB/116244547 [ACTB_G1]
HSPA4 -| TJP1
YBX3 -> CCND1
YBX3 => PCNA
YBX3 =| ERBB2; RUNX1
Calcium cation -> MAP3K5
MAP3K5 -> MAP2K7
MAP2K7 -> MAPK10/MAPK9/MAPK8
MAPK10/MAPK9/MAPK8 -> SRC
SRC -> TJP1; OCLN (phosphorylation)
PRKCE -> EZR/RDX/MSN (phosphorylation)
TJP1 --- CTTN/HCLS1
CGN --- ARHGEF18
ARHGEF18 -> RHOA
ARHGEF18 --- PATJ
RHOA -> ROCK1/ROCK2
ROCK1/ROCK2 -> MYL2
CTTN/HCLS1 --- ACTR2 group (ACTR2, ACTR3, ACTR3B, ARPC5, ARPC5L, ARPC4, ARPC3, ARPC1A, ARPC1B, ARPC2); ACTG1/ACTB/116244547 [ACTB_G1]; WHAMM/WAS
PPP2CA group -| OCLN (dephosphorylation)
the complex of ACTR2 group + ACTG1/ACTB/116244547 [ACTB_G1] + WHAMM/WAS --- ACTR2 group
PARD3 -> PATJ
IGSF5 --- IGSF5
IGSF5 --- MAGI1
MAGI1 --- SYNPO; ACTN1
ACTN1 --- MICALL2
MICALL2 --- RAB8A/RAB8B
PRKCI/PRKCZ -| EPB41L4B (phosphorylation)
PRKCI/PRKCZ --- PARD6G/PARD6B/116243813 [PARD6]
PRKCI/PRKCZ -> STK11 (phosphorylation)
EPB41L4B -> ARHGEF18
STK11 -> PRKAA1 group (PRKAA1, PRKAA2, PRKAB1, PRKAB2, PRKAG3, PRKAG2, PRKAG1) (phosphorylation)
STK11 -> ARHGEF18
PRKAA1 group -> MYL2 (phosphorylation, indirect effect)
MYL2 -> MYH10 group (MYH10, MYH9, MYH11, MYL6, MYL9, 116226181 [MYL12], 116226182 [MYL12])
ACTG1/ACTB/116244547 [ACTB_G1] --- SYNPO; ACTN1
MARVELD2 --- MARVELD2
MARVELD2 --- TJP1; TUBA4A group (TUBA4A, 116226768 [TUBA], 116226877 [TUBA], 116235428 [TUBA], 116236468 [TUBA], 116238732 [TUBA], 116239280 [TUBA])
TUBA4A group -> CDC42
CDC42 -> WHAMM/WAS
WHAMM/WAS --- ACTR2 group; ACTG1/ACTB/116244547 [ACTB_G1]
ACTR2 group --- ACTG1/ACTB/116244547 [ACTB_G1]
TJP1 --- TUBA4A group
F11R --- F11R
F11R --- AFDN
AFDN --- TJP1/TJP2; RAP1A
RAP1A -> ITGB1 (indirect effect)
TJP1/TJP2 --- RAPGEF2
RAPGEF2 -> RAP2C
RAP2C -| RHOA
F11R --- RAPGEF6; TJP1/TJP2
RAPGEF6 -> RAP1A

Genes:
CLDN4 (116227845): claudin-4 [K06087]
CLDN3 (116227846): claudin-3-like [K06087]
116228214: claudin-4-like [K06087]
CLDN5 (116228719): claudin-5 [K06087]
CLDN2 (116229703): claudin-2 [K06087]
CLDN34 (116230709): claudin-34 [K06087]
CLDN18 (116230844): claudin-18 isoform X1 [K06087]
CLDN23 (116231159): claudin-23 [K06087]
CLDN25 (116232991): putative claudin-25 [K06087]
CLDN1 (116235340): claudin-1 [K06087]
CLDN16 (116235542): claudin-16 [K06087]
116236398: claudin-19-like [K06087]
116238012: claudin-22-like [K06087]
116238013: claudin-22-like [K06087]
CLDN19 (116238338): claudin-19 [K06087]
116238343: claudin-16-like [K06087]
CLDN7 (116239552): claudin-7 [K06087]
CLDN10 (116240285): claudin-10 [K06087]
CLDN20 (116241119): claudin-20 [K06087]
116241951: claudin-8-like [K06087]
CLDN14 (116242095): claudin-14 [K06087]
116242096: claudin-8-like [K06087]
CLDN12 (116243193): claudin-12 [K06087]
CLDN11 (116243386): claudin-11 [K06087]
OCLN (116235753): occludin isoform X1 [K06088]
F11R (116238836): junctional adhesion molecule A [K06089]
JAM2 (116242088): junctional adhesion molecule B isoform X1 [K06735]
JAM3 (116233080): junctional adhesion molecule C [K06785]
POPDC3 (116240460): blood vessel epicardial substance isoform X1 [K21108]
CDC42 (116238350): cell division control protein 42 homolog isoform X1 [K04393]
PARD6G (116226265): partitioning defective 6 homolog gamma [K06093]
116243813: partitioning defective 6 homolog alpha-like isoform X1 [K06093]
PARD6B (116243873): partitioning defective 6 homolog beta [K06093]
PALS1 (116229295): MAGUK p55 subfamily member 5 [K06091]
MPP4 (116233984): MAGUK p55 subfamily member 4 [K21109]
TJP3 (116236172): tight junction protein ZO-3 isoform X1 [K06097]
PATJ (116235369): inaD-like protein isoform X1 [K06092]
MPDZ (116228977): multiple PDZ domain protein isoform X1 [K06095]
PRKCZ (116242568): protein kinase C zeta type [K18952; EC 2.7.11.13]
PRKCI (116243370): protein kinase C iota type [K06069; EC 2.7.11.13]
AMOT (116229761): angiomotin [K16819]
AMOTL2 (116231008): angiomotin-like protein 2 isoform X1 [K06104]
AMOTL1 (116244448): angiomotin-like protein 1 isoform X1 [K06104]
ARHGAP17 (116237543): rho GTPase-activating protein 17 isoform X1 [K20638]
RAC1 (116237664): ras-related C3 botulinum toxin substrate 1 [K04392]
116228123: merlin-like [K16684]
NF2 (116228354): merlin isoform X1 [K16684]
LLGL2 (116232348): LLGL scribble cell polarity complex component 2 isoform X1 [K06094]
LLGL1 (116237554): lethal(2) giant larvae protein homolog 1 isoform X1 [K06094]
DLG1 (116230867): disks large homolog 1 isoform X1 [K12076]
SCRIB (116237301): protein scribble homolog isoform X1 [K16175]
PPP2CA (116232217): serine/threonine-protein phosphatase 2A catalytic subunit alpha isoform [K04382; EC 3.1.3.16]
PPP2CB (116238029): serine/threonine-protein phosphatase 2A catalytic subunit beta isoform [K04382; EC 3.1.3.16]
PPP2R2C (116225784): protein phosphatase 2, regulatory subunit B, gamma isoform X1 [K04354]
PPP2R2D (116231516): serine/threonine-protein phosphatase 2A 55 kDa regulatory subunit B delta isoform isoform X1 [K04354]
PPP2R2B (116232273): serine/threonine-protein phosphatase 2A 55 kDa regulatory subunit B beta isoform isoform X1 [K04354]
PPP2R2A (116238391): serine/threonine-protein phosphatase 2A 55 kDa regulatory subunit B alpha isoform isoform X1 [K04354]
PARD3 (116244385): partitioning defective 3 homolog isoform X1 [K04237]
TIAM1 (116242026): T-lymphoma invasion and metastasis-inducing protein 1 isoform X1 [K05731]
TJP1 (116244634): tight junction protein ZO-1 isoform X1 [K05701]
TJAP1 (116229197): tight junction-associated protein 1 [K06105]
DLG3 (116229607): disks large homolog 3 isoform X1 [K21098]
NEDD4 (116244666): E3 ubiquitin-protein ligase NEDD4 isoform X1 [K10591; EC 2.3.2.26]
NEDD4L (116239182): LOW QUALITY PROTEIN: E3 ubiquitin-protein ligase NEDD4-like [K13305; EC 2.3.2.26]
CGN (116238439): cingulin isoform X1 [K06102]
CGNL1 (116244657): cingulin-like protein 1 [K21110]
RHOA (116240932): transforming protein RhoA isoform X1 [K04513]
GATA4 (116235585): transcription factor GATA-4 isoform X1 [K09183]
116226389: MARVEL domain-containing protein 3-like [K21099]
MARVELD3 (116243893): MARVEL domain-containing protein 3 [K21099]
MAP3K1 (116239413): LOW QUALITY PROTEIN: mitogen-activated protein kinase kinase kinase 1 [K04416; EC 2.7.11.25]
MAPK10 (116231100): mitogen-activated protein kinase 10 isoform X1 [K04440; EC 2.7.11.24]
MAPK9 (116232182): mitogen-activated protein kinase 9 isoform X1 [K04440; EC 2.7.11.24]
MAPK8 (116238149): mitogen-activated protein kinase 8 isoform X1 [K04440; EC 2.7.11.24]
JUN (116235320): transcription factor AP-1 [K04448]
CFTR (116243921): cystic fibrosis transmembrane conductance regulator [K05031; EC 5.6.1.6]
YBX3 (116239861): Y-box-binding protein 3 [K06099]
PCNA (116238387): proliferating cell nuclear antigen [K04802]
CCND1 (116229085): G1/S-specific cyclin-D1 [K04503]
ERBB2 (116233633): receptor tyrosine-protein kinase erbB-2 [K05083; EC 2.7.10.1]
RUNX1 (116241954): runt-related transcription factor 1 isoform X1 [K08367]
HSPA4 (116232249): heat shock 70 kDa protein 4 isoform X1 [K09489]
NHERF1 (116232378): Na(+)/H(+) exchange regulatory cofactor NHE-RF1 isoform X1 [K13365]
EZR (116240927): ezrin [K08007]
RDX (116237210): radixin isoform X1 [K05762]
MSN (116229473): moesin isoform X1 [K05763]
PRKCE (116229894): protein kinase C epsilon type [K18050; EC 2.7.11.13]
ACTG1 (116232509): actin, cytoplasmic 2 [K05692]
ACTB (116237546): actin, cytoplasmic 1 [K05692]
116244547: actin, cytoplasmic type 5 isoform X1 [K05692]
CACNA1D (116238597): voltage-dependent L-type calcium channel subunit alpha-1D [K04851]
MAP3K5 (116240569): LOW QUALITY PROTEIN: mitogen-activated protein kinase kinase kinase 5 [K04426; EC 2.7.11.25]
MAP2K7 (116240373): dual specificity mitogen-activated protein kinase kinase 7 [K04431; EC 2.7.12.2]
SRC (116228039): proto-oncogene tyrosine-protein kinase Src-like [K05704; EC 2.7.10.2]
CTTN (116229094): src substrate cortactin isoform X1 [K06106]
HCLS1 (116238660): hematopoietic lineage cell-specific protein isoform X1 [K06106]
ACTR2 (116232839): actin-related protein 2 [K17260]
ACTR3 (116227418): actin-related protein 3 [K18584]
ACTR3B (116238233): actin-related protein 3B isoform X1 [K18584]
ARPC1A (116237459): actin-related protein 2/3 complex subunit 1A [K05757]
ARPC1B (116237460): actin-related protein 2/3 complex subunit 1B [K05757]
ARPC2 (116227334): actin-related protein 2/3 complex subunit 2 [K05758]
ARPC3 (116228623): actin-related protein 2/3 complex subunit 3 [K05756]
ARPC4 (116237678): actin-related protein 2/3 complex subunit 4 [K05755]
ARPC5 (116230402): actin-related protein 2/3 complex subunit 5 [K05754]
ARPC5L (116234399): actin-related protein 2/3 complex subunit 5-like protein [K05754]
WHAMM (116225340): WASP homolog-associated protein with actin, membranes and microtubules [K20479]
WAS (116240914): wiskott-Aldrich syndrome protein [K05747]
PRKACB (116233372): cAMP-dependent protein kinase catalytic subunit beta [K04345; EC 2.7.11.11]
116239748: LOW QUALITY PROTEIN: cAMP-dependent protein kinase catalytic subunit beta-like [K04345; EC 2.7.11.11]
ARHGEF18 (116235700): rho guanine nucleotide exchange factor 18 isoform X1 [K21066]
ROCK1 (116242203): rho-associated protein kinase 1 isoform X1 [K04514; EC 2.7.11.39]
ROCK2 (116240378): rho-associated protein kinase 2 isoform X1 [K17388; EC 2.7.11.39]
MYL2 (116228589): myosin regulatory light chain 2, ventricular/cardiac muscle isoform [K10351]
EPB41L4B (116226314): band 4.1-like protein 4B isoform X1 [K21111]
STK11 (116235801): serine/threonine-protein kinase STK11 isoform X1 [K07298; EC 2.7.11.1]
PRKAA1 (116229821): 5'-AMP-activated protein kinase catalytic subunit alpha-1 [K07198; EC 2.7.11.31]
PRKAA2 (116235218): 5'-AMP-activated protein kinase catalytic subunit alpha-2 [K07198; EC 2.7.11.31]
PRKAB1 (116228407): 5'-AMP-activated protein kinase subunit beta-1 [K07199]
PRKAB2 (116230509): 5'-AMP-activated protein kinase subunit beta-2 isoform X1 [K07199]
PRKAG3 (116227264): 5'-AMP-activated protein kinase subunit gamma-3 [K07200]
PRKAG2 (116238308): 5'-AMP-activated protein kinase subunit gamma-2 isoform X1 [K07200]
PRKAG1 (116239271): 5'-AMP-activated protein kinase subunit gamma-1 isoform X1 [K07200]
MYH10 (116232668): myosin-10 isoform X1 [K10352]
MYH9 (116233292): myosin-9 isoform X1 [K10352]
MYH11 (116237475): myosin-11 isoform X1 [K10352]
MYL6 (116241871): uncharacterized protein LOC116241871 [K12751]
MYL9 (116236856): myosin regulatory light polypeptide 9 [K12755]
116226181: myosin regulatory light chain 2, smooth muscle minor isoform [K12757]
116226182: myosin regulatory light chain 2, smooth muscle minor isoform-like [K12757]
IGSF5 (116242028): immunoglobulin superfamily member 5 [K06786]
MAGI1 (116237165): membrane-associated guanylate kinase, WW and PDZ domain-containing protein 1 isoform X1 [K05631]
SYNPO (116232139): synaptopodin [K21112]
ACTN1 (116229278): alpha-actinin-1 isoform X1 [K05699]
MICALL2 (116237379): MICAL-like protein 2 isoform X1 [K21068]
RAB8A (116235682): ras-related protein Rab-8A [K07901]
RAB8B (116244604): ras-related protein Rab-8B isoform X1 [K07902]
RAPGEF6 (116232225): rap guanine nucleotide exchange factor 6 isoform X1 [K08020]
RAP1A (116237094): ras-related protein Rap-1A [K04353]
ITGB1 (116244388): integrin beta-1 [K05719]
AFDN (116242372): afadin isoform X1 [K05702]
TJP2 (116238869): tight junction protein ZO-2 isoform X1 [K06098]
RAPGEF2 (116243180): rap guanine nucleotide exchange factor 2 isoform X1 [K08018]
RAP2C (116229625): ras-related protein Rap-2c [K07839]
MARVELD2 (116236221): MARVEL domain-containing protein 2 [K17291]
116226768: tubulin alpha-4 chain [K07374]
116226877: tubulin alpha-2 chain [K07374]
TUBA4A (116232958): tubulin alpha-4A chain isoform X1 [K07374]
116235428: tubulin alpha-3 chain [K07374]
116236468: tubulin alpha-3 chain [K07374]
116238732: tubulin alpha-8 chain [K07374]
116239280: tubulin alpha chain-like [K07374]
